Organism: Musa acuminata
Source: PlantRegMap (part 1 of 5)
Method: promoter scan with the factor's binding motif, no further support

Genes with the motif in their promoter (6408):
GSMUA_Achr10G00010_001 GSMUA_Achr10G00020_001 GSMUA_Achr10G00110_001 GSMUA_Achr10G00190_001 GSMUA_Achr10G00200_001 GSMUA_Achr10G00260_001 GSMUA_Achr10G00350_001 GSMUA_Achr10G00480_001 GSMUA_Achr10G00670_001 GSMUA_Achr10G00690_001 GSMUA_Achr10G00700_001 GSMUA_Achr10G00740_001 GSMUA_Achr10G00750_001 GSMUA_Achr10G00780_001 GSMUA_Achr10G00880_001 GSMUA_Achr10G00890_001 GSMUA_Achr10G00950_001 GSMUA_Achr10G00960_001 GSMUA_Achr10G00980_001 GSMUA_Achr10G00990_001 GSMUA_Achr10G01020_001 GSMUA_Achr10G01110_001 GSMUA_Achr10G01130_001 GSMUA_Achr10G01160_001 GSMUA_Achr10G01270_001
GSMUA_Achr10G01330_001 GSMUA_Achr10G01500_001 GSMUA_Achr10G01510_001 GSMUA_Achr10G01530_001 GSMUA_Achr10G01630_001 GSMUA_Achr10G01920_001 GSMUA_Achr10G01980_001 GSMUA_Achr10G02030_001 GSMUA_Achr10G02070_001 GSMUA_Achr10G02080_001 GSMUA_Achr10G02130_001 GSMUA_Achr10G02360_001 GSMUA_Achr10G02420_001 GSMUA_Achr10G02430_001 GSMUA_Achr10G02510_001 GSMUA_Achr10G02540_001 GSMUA_Achr10G02550_001 GSMUA_Achr10G02580_001 GSMUA_Achr10G02640_001 GSMUA_Achr10G02710_001 GSMUA_Achr10G02720_001 GSMUA_Achr10G02760_001 GSMUA_Achr10G02780_001 GSMUA_Achr10G02880_001 GSMUA_Achr10G02900_001
GSMUA_Achr10G03040_001 GSMUA_Achr10G03070_001 GSMUA_Achr10G03080_001 GSMUA_Achr10G03090_001 GSMUA_Achr10G03170_001 GSMUA_Achr10G03210_001 GSMUA_Achr10G03220_001 GSMUA_Achr10G03230_001 GSMUA_Achr10G03280_001 GSMUA_Achr10G03400_001 GSMUA_Achr10G03540_001 GSMUA_Achr10G03610_001 GSMUA_Achr10G03630_001 GSMUA_Achr10G03680_001 GSMUA_Achr10G03750_001 GSMUA_Achr10G03850_001 GSMUA_Achr10G03910_001 GSMUA_Achr10G03930_001 GSMUA_Achr10G03960_001 GSMUA_Achr10G04370_001 GSMUA_Achr10G04390_001 GSMUA_Achr10G04500_001 GSMUA_Achr10G04520_001 GSMUA_Achr10G04600_001 GSMUA_Achr10G04620_001
GSMUA_Achr10G04640_001 GSMUA_Achr10G04810_001 GSMUA_Achr10G04820_001 GSMUA_Achr10G04860_001 GSMUA_Achr10G04920_001 GSMUA_Achr10G04930_001 GSMUA_Achr10G04950_001 GSMUA_Achr10G04980_001 GSMUA_Achr10G05050_001 GSMUA_Achr10G05170_001 GSMUA_Achr10G05172_001 GSMUA_Achr10G05330_001 GSMUA_Achr10G05370_001 GSMUA_Achr10G05400_001 GSMUA_Achr10G05410_001 GSMUA_Achr10G05510_001 GSMUA_Achr10G05512_001 GSMUA_Achr10G05630_001 GSMUA_Achr10G05640_001 GSMUA_Achr10G05650_001 GSMUA_Achr10G05760_001 GSMUA_Achr10G05790_001 GSMUA_Achr10G05820_001 GSMUA_Achr10G05900_001 GSMUA_Achr10G05920_001
GSMUA_Achr10G05930_001 GSMUA_Achr10G05950_001 GSMUA_Achr10G05960_001 GSMUA_Achr10G06090_001 GSMUA_Achr10G06100_001 GSMUA_Achr10G06120_001 GSMUA_Achr10G06200_001 GSMUA_Achr10G06240_001 GSMUA_Achr10G06250_001 GSMUA_Achr10G06300_001 GSMUA_Achr10G06310_001 GSMUA_Achr10G06510_001 GSMUA_Achr10G06540_001 GSMUA_Achr10G06570_001 GSMUA_Achr10G06620_001 GSMUA_Achr10G06630_001 GSMUA_Achr10G06660_001 GSMUA_Achr10G06670_001 GSMUA_Achr10G06730_001 GSMUA_Achr10G06740_001 GSMUA_Achr10G06750_001 GSMUA_Achr10G06900_001 GSMUA_Achr10G06920_001 GSMUA_Achr10G06960_001 GSMUA_Achr10G06990_001
GSMUA_Achr10G07040_001 GSMUA_Achr10G07240_001 GSMUA_Achr10G07310_001 GSMUA_Achr10G07320_001 GSMUA_Achr10G07330_001 GSMUA_Achr10G07350_001 GSMUA_Achr10G07440_001 GSMUA_Achr10G07490_001 GSMUA_Achr10G07520_001 GSMUA_Achr10G07590_001 GSMUA_Achr10G07610_001 GSMUA_Achr10G07670_001 GSMUA_Achr10G07740_001 GSMUA_Achr10G07910_001 GSMUA_Achr10G07920_001 GSMUA_Achr10G07960_001 GSMUA_Achr10G07970_001 GSMUA_Achr10G08030_001 GSMUA_Achr10G08060_001 GSMUA_Achr10G08100_001 GSMUA_Achr10G08210_001 GSMUA_Achr10G08270_001 GSMUA_Achr10G08310_001 GSMUA_Achr10G08330_001 GSMUA_Achr10G08340_001
GSMUA_Achr10G08370_001 GSMUA_Achr10G08400_001 GSMUA_Achr10G08410_001 GSMUA_Achr10G08480_001 GSMUA_Achr10G08500_001 GSMUA_Achr10G08520_001 GSMUA_Achr10G08560_001 GSMUA_Achr10G08650_001 GSMUA_Achr10G08690_001 GSMUA_Achr10G08730_001 GSMUA_Achr10G08820_001 GSMUA_Achr10G08840_001 GSMUA_Achr10G08950_001 GSMUA_Achr10G08960_001 GSMUA_Achr10G08970_001 GSMUA_Achr10G09050_001 GSMUA_Achr10G09300_001 GSMUA_Achr10G09330_001 GSMUA_Achr10G09420_001 GSMUA_Achr10G09440_001 GSMUA_Achr10G09460_001 GSMUA_Achr10G09470_001 GSMUA_Achr10G09490_001 GSMUA_Achr10G09530_001 GSMUA_Achr10G09560_001
GSMUA_Achr10G09570_001 GSMUA_Achr10G09600_001 GSMUA_Achr10G09690_001 GSMUA_Achr10G09700_001 GSMUA_Achr10G09730_001 GSMUA_Achr10G09750_001 GSMUA_Achr10G09800_001 GSMUA_Achr10G09860_001 GSMUA_Achr10G09870_001 GSMUA_Achr10G09950_001 GSMUA_Achr10G10140_001 GSMUA_Achr10G10260_001 GSMUA_Achr10G10360_001 GSMUA_Achr10G10410_001 GSMUA_Achr10G10450_001 GSMUA_Achr10G10490_001 GSMUA_Achr10G10540_001 GSMUA_Achr10G10560_001 GSMUA_Achr10G10562_001 GSMUA_Achr10G10680_001 GSMUA_Achr10G10700_001 GSMUA_Achr10G10820_001 GSMUA_Achr10G10830_001 GSMUA_Achr10G11000_001 GSMUA_Achr10G11060_001
GSMUA_Achr10G11080_001 GSMUA_Achr10G11100_001 GSMUA_Achr10G11160_001 GSMUA_Achr10G11170_001 GSMUA_Achr10G11250_001 GSMUA_Achr10G11370_001 GSMUA_Achr10G11380_001 GSMUA_Achr10G11460_001 GSMUA_Achr10G11540_001 GSMUA_Achr10G11550_001 GSMUA_Achr10G11680_001 GSMUA_Achr10G11710_001 GSMUA_Achr10G11720_001 GSMUA_Achr10G11730_001 GSMUA_Achr10G11770_001 GSMUA_Achr10G11820_001 GSMUA_Achr10G11860_001 GSMUA_Achr10G11910_001 GSMUA_Achr10G11930_001 GSMUA_Achr10G11940_001 GSMUA_Achr10G11990_001 GSMUA_Achr10G12000_001 GSMUA_Achr10G12070_001 GSMUA_Achr10G12170_001 GSMUA_Achr10G12180_001
GSMUA_Achr10G12200_001 GSMUA_Achr10G12330_001 GSMUA_Achr10G12350_001 GSMUA_Achr10G12410_001 GSMUA_Achr10G12430_001 GSMUA_Achr10G12460_001 GSMUA_Achr10G12470_001 GSMUA_Achr10G12480_001 GSMUA_Achr10G12490_001 GSMUA_Achr10G12590_001 GSMUA_Achr10G12690_001 GSMUA_Achr10G12770_001 GSMUA_Achr10G12810_001 GSMUA_Achr10G12820_001 GSMUA_Achr10G12830_001 GSMUA_Achr10G12950_001 GSMUA_Achr10G12970_001 GSMUA_Achr10G12990_001 GSMUA_Achr10G13010_001 GSMUA_Achr10G13090_001 GSMUA_Achr10G13100_001 GSMUA_Achr10G13210_001 GSMUA_Achr10G13250_001 GSMUA_Achr10G13290_001 GSMUA_Achr10G13300_001
GSMUA_Achr10G13320_001 GSMUA_Achr10G13340_001 GSMUA_Achr10G13510_001 GSMUA_Achr10G13570_001 GSMUA_Achr10G13572_001 GSMUA_Achr10G13580_001 GSMUA_Achr10G13600_001 GSMUA_Achr10G13640_001 GSMUA_Achr10G13720_001 GSMUA_Achr10G13730_001 GSMUA_Achr10G13760_001 GSMUA_Achr10G13770_001 GSMUA_Achr10G13820_001 GSMUA_Achr10G13830_001 GSMUA_Achr10G13860_001 GSMUA_Achr10G13930_001 GSMUA_Achr10G14030_001 GSMUA_Achr10G14070_001 GSMUA_Achr10G14100_001 GSMUA_Achr10G14180_001 GSMUA_Achr10G14310_001 GSMUA_Achr10G14420_001 GSMUA_Achr10G14430_001 GSMUA_Achr10G14460_001 GSMUA_Achr10G14570_001
GSMUA_Achr10G14590_001 GSMUA_Achr10G14650_001 GSMUA_Achr10G14670_001 GSMUA_Achr10G14680_001 GSMUA_Achr10G14720_001 GSMUA_Achr10G14730_001 GSMUA_Achr10G14780_001 GSMUA_Achr10G14940_001 GSMUA_Achr10G14980_001 GSMUA_Achr10G15000_001 GSMUA_Achr10G15050_001 GSMUA_Achr10G15090_001 GSMUA_Achr10G15100_001 GSMUA_Achr10G15110_001 GSMUA_Achr10G15220_001 GSMUA_Achr10G15260_001 GSMUA_Achr10G15290_001 GSMUA_Achr10G15310_001 GSMUA_Achr10G15340_001 GSMUA_Achr10G15390_001 GSMUA_Achr10G15440_001 GSMUA_Achr10G15530_001 GSMUA_Achr10G15560_001 GSMUA_Achr10G15760_001 GSMUA_Achr10G15790_001
GSMUA_Achr10G15930_001 GSMUA_Achr10G15940_001 GSMUA_Achr10G16020_001 GSMUA_Achr10G16030_001 GSMUA_Achr10G16060_001 GSMUA_Achr10G16070_001 GSMUA_Achr10G16240_001 GSMUA_Achr10G16250_001 GSMUA_Achr10G16320_001 GSMUA_Achr10G16670_001 GSMUA_Achr10G16700_001 GSMUA_Achr10G16730_001 GSMUA_Achr10G16840_001 GSMUA_Achr10G17130_001 GSMUA_Achr10G17150_001 GSMUA_Achr10G17160_001 GSMUA_Achr10G17250_001 GSMUA_Achr10G17260_001 GSMUA_Achr10G17360_001 GSMUA_Achr10G17370_001 GSMUA_Achr10G17390_001 GSMUA_Achr10G17400_001 GSMUA_Achr10G17410_001 GSMUA_Achr10G17460_001 GSMUA_Achr10G17550_001
GSMUA_Achr10G17560_001 GSMUA_Achr10G17570_001 GSMUA_Achr10G17650_001 GSMUA_Achr10G17720_001 GSMUA_Achr10G17750_001 GSMUA_Achr10G17760_001 GSMUA_Achr10G17890_001 GSMUA_Achr10G17940_001 GSMUA_Achr10G18020_001 GSMUA_Achr10G18070_001 GSMUA_Achr10G18110_001 GSMUA_Achr10G18150_001 GSMUA_Achr10G18170_001 GSMUA_Achr10G18190_001 GSMUA_Achr10G18240_001 GSMUA_Achr10G18300_001 GSMUA_Achr10G18350_001 GSMUA_Achr10G18370_001 GSMUA_Achr10G18440_001 GSMUA_Achr10G18450_001 GSMUA_Achr10G18460_001 GSMUA_Achr10G18480_001 GSMUA_Achr10G18510_001 GSMUA_Achr10G18520_001 GSMUA_Achr10G18530_001
GSMUA_Achr10G18540_001 GSMUA_Achr10G18710_001 GSMUA_Achr10G18720_001 GSMUA_Achr10G18730_001 GSMUA_Achr10G18790_001 GSMUA_Achr10G18870_001 GSMUA_Achr10G18980_001 GSMUA_Achr10G19110_001 GSMUA_Achr10G19140_001 GSMUA_Achr10G19170_001 GSMUA_Achr10G19180_001 GSMUA_Achr10G19190_001 GSMUA_Achr10G19200_001 GSMUA_Achr10G19310_001 GSMUA_Achr10G19430_001 GSMUA_Achr10G19470_001 GSMUA_Achr10G19560_001 GSMUA_Achr10G19570_001 GSMUA_Achr10G19590_001 GSMUA_Achr10G19630_001 GSMUA_Achr10G19640_001 GSMUA_Achr10G19650_001 GSMUA_Achr10G19720_001 GSMUA_Achr10G19770_001 GSMUA_Achr10G19790_001
GSMUA_Achr10G19860_001 GSMUA_Achr10G19870_001 GSMUA_Achr10G20030_001 GSMUA_Achr10G20150_001 GSMUA_Achr10G20310_001 GSMUA_Achr10G20320_001 GSMUA_Achr10G20460_001 GSMUA_Achr10G20480_001 GSMUA_Achr10G20590_001 GSMUA_Achr10G20650_001 GSMUA_Achr10G20660_001 GSMUA_Achr10G20670_001 GSMUA_Achr10G20680_001 GSMUA_Achr10G20840_001 GSMUA_Achr10G21060_001 GSMUA_Achr10G21080_001 GSMUA_Achr10G21220_001 GSMUA_Achr10G21240_001 GSMUA_Achr10G21250_001 GSMUA_Achr10G21280_001 GSMUA_Achr10G21300_001 GSMUA_Achr10G21320_001 GSMUA_Achr10G21350_001 GSMUA_Achr10G21440_001 GSMUA_Achr10G21450_001
GSMUA_Achr10G21500_001 GSMUA_Achr10G21630_001 GSMUA_Achr10G21670_001 GSMUA_Achr10G21710_001 GSMUA_Achr10G21800_001 GSMUA_Achr10G21850_001 GSMUA_Achr10G21970_001 GSMUA_Achr10G22020_001 GSMUA_Achr10G22070_001 GSMUA_Achr10G22110_001 GSMUA_Achr10G22120_001 GSMUA_Achr10G22170_001 GSMUA_Achr10G22200_001 GSMUA_Achr10G22340_001 GSMUA_Achr10G22400_001 GSMUA_Achr10G22410_001 GSMUA_Achr10G22470_001 GSMUA_Achr10G22520_001 GSMUA_Achr10G22530_001 GSMUA_Achr10G22540_001 GSMUA_Achr10G22590_001 GSMUA_Achr10G22740_001 GSMUA_Achr10G22760_001 GSMUA_Achr10G22780_001 GSMUA_Achr10G22790_001
GSMUA_Achr10G22800_001 GSMUA_Achr10G22850_001 GSMUA_Achr10G22860_001 GSMUA_Achr10G22900_001 GSMUA_Achr10G22950_001 GSMUA_Achr10G23020_001 GSMUA_Achr10G23050_001 GSMUA_Achr10G23120_001 GSMUA_Achr10G23180_001 GSMUA_Achr10G23230_001 GSMUA_Achr10G23250_001 GSMUA_Achr10G23290_001 GSMUA_Achr10G23370_001 GSMUA_Achr10G23410_001 GSMUA_Achr10G23430_001 GSMUA_Achr10G23490_001 GSMUA_Achr10G23710_001 GSMUA_Achr10G23760_001 GSMUA_Achr10G23770_001 GSMUA_Achr10G23790_001 GSMUA_Achr10G23860_001 GSMUA_Achr10G23900_001 GSMUA_Achr10G24020_001 GSMUA_Achr10G24120_001 GSMUA_Achr10G24130_001
GSMUA_Achr10G24190_001 GSMUA_Achr10G24280_001 GSMUA_Achr10G24480_001 GSMUA_Achr10G24500_001 GSMUA_Achr10G24580_001 GSMUA_Achr10G24680_001 GSMUA_Achr10G24730_001 GSMUA_Achr10G25060_001 GSMUA_Achr10G25130_001 GSMUA_Achr10G25160_001 GSMUA_Achr10G25190_001 GSMUA_Achr10G25230_001 GSMUA_Achr10G25310_001 GSMUA_Achr10G25320_001 GSMUA_Achr10G25370_001 GSMUA_Achr10G25540_001 GSMUA_Achr10G25610_001 GSMUA_Achr10G25860_001 GSMUA_Achr10G25910_001 GSMUA_Achr10G25920_001 GSMUA_Achr10G25960_001 GSMUA_Achr10G25970_001 GSMUA_Achr10G26060_001 GSMUA_Achr10G26070_001 GSMUA_Achr10G26090_001
GSMUA_Achr10G26100_001 GSMUA_Achr10G26130_001 GSMUA_Achr10G26140_001 GSMUA_Achr10G26190_001 GSMUA_Achr10G26230_001 GSMUA_Achr10G26270_001 GSMUA_Achr10G26290_001 GSMUA_Achr10G26350_001 GSMUA_Achr10G26390_001 GSMUA_Achr10G26410_001 GSMUA_Achr10G26440_001 GSMUA_Achr10G26460_001 GSMUA_Achr10G26480_001 GSMUA_Achr10G26670_001 GSMUA_Achr10G26700_001 GSMUA_Achr10G26820_001 GSMUA_Achr10G26840_001 GSMUA_Achr10G26910_001 GSMUA_Achr10G26920_001 GSMUA_Achr10G26950_001 GSMUA_Achr10G27110_001 GSMUA_Achr10G27140_001 GSMUA_Achr10G27280_001 GSMUA_Achr10G27320_001 GSMUA_Achr10G27380_001
GSMUA_Achr10G27420_001 GSMUA_Achr10G27450_001 GSMUA_Achr10G27480_001 GSMUA_Achr10G27520_001 GSMUA_Achr10G27560_001 GSMUA_Achr10G27650_001 GSMUA_Achr10G27680_001 GSMUA_Achr10G27710_001 GSMUA_Achr10G27730_001 GSMUA_Achr10G27770_001 GSMUA_Achr10G27790_001 GSMUA_Achr10G27810_001 GSMUA_Achr10G27830_001 GSMUA_Achr10G27880_001 GSMUA_Achr10G27920_001 GSMUA_Achr10G27950_001 GSMUA_Achr10G28040_001 GSMUA_Achr10G28060_001 GSMUA_Achr10G28240_001 GSMUA_Achr10G28320_001 GSMUA_Achr10G28330_001 GSMUA_Achr10G28370_001 GSMUA_Achr10G28450_001 GSMUA_Achr10G28540_001 GSMUA_Achr10G28620_001
GSMUA_Achr10G28650_001 GSMUA_Achr10G28700_001 GSMUA_Achr10G28830_001 GSMUA_Achr10G28940_001 GSMUA_Achr10G28950_001 GSMUA_Achr10G28990_001 GSMUA_Achr10G29020_001 GSMUA_Achr10G29030_001 GSMUA_Achr10G29050_001 GSMUA_Achr10G29070_001 GSMUA_Achr10G29080_001 GSMUA_Achr10G29170_001 GSMUA_Achr10G29390_001 GSMUA_Achr10G29400_001 GSMUA_Achr10G29402_001 GSMUA_Achr10G29490_001 GSMUA_Achr10G29530_001 GSMUA_Achr10G29620_001 GSMUA_Achr10G29650_001 GSMUA_Achr10G29730_001 GSMUA_Achr10G29820_001 GSMUA_Achr10G29850_001 GSMUA_Achr10G30000_001 GSMUA_Achr10G30070_001 GSMUA_Achr10G30090_001
GSMUA_Achr10G30140_001 GSMUA_Achr10G30170_001 GSMUA_Achr10G30200_001 GSMUA_Achr10G30210_001 GSMUA_Achr10G30240_001 GSMUA_Achr10G30300_001 GSMUA_Achr10G30320_001 GSMUA_Achr10G30330_001 GSMUA_Achr10G30360_001 GSMUA_Achr10G30380_001 GSMUA_Achr10G30390_001 GSMUA_Achr10G30400_001 GSMUA_Achr10G30470_001 GSMUA_Achr10G30580_001 GSMUA_Achr10G30660_001 GSMUA_Achr10G30690_001 GSMUA_Achr10G30700_001 GSMUA_Achr10G30710_001 GSMUA_Achr10G30790_001 GSMUA_Achr10G30840_001 GSMUA_Achr10G30910_001 GSMUA_Achr10G30950_001 GSMUA_Achr10G31020_001 GSMUA_Achr10G31060_001 GSMUA_Achr10G31090_001
GSMUA_Achr10G31210_001 GSMUA_Achr10G31350_001 GSMUA_Achr10G31400_001 GSMUA_Achr10G31410_001 GSMUA_Achr10G31430_001 GSMUA_Achr10G31490_001 GSMUA_Achr11G00080_001 GSMUA_Achr11G00100_001 GSMUA_Achr11G00150_001 GSMUA_Achr11G00260_001 GSMUA_Achr11G00270_001 GSMUA_Achr11G00360_001 GSMUA_Achr11G00370_001 GSMUA_Achr11G00390_001 GSMUA_Achr11G00420_001 GSMUA_Achr11G00440_001 GSMUA_Achr11G00480_001 GSMUA_Achr11G00500_001 GSMUA_Achr11G00510_001 GSMUA_Achr11G00540_001 GSMUA_Achr11G00570_001 GSMUA_Achr11G00610_001 GSMUA_Achr11G00660_001 GSMUA_Achr11G00760_001 GSMUA_Achr11G00780_001
GSMUA_Achr11G00890_001 GSMUA_Achr11G00930_001 GSMUA_Achr11G00980_001 GSMUA_Achr11G01000_001 GSMUA_Achr11G01020_001 GSMUA_Achr11G01130_001 GSMUA_Achr11G01140_001 GSMUA_Achr11G01150_001 GSMUA_Achr11G01190_001 GSMUA_Achr11G01220_001 GSMUA_Achr11G01260_001 GSMUA_Achr11G01410_001 GSMUA_Achr11G01440_001 GSMUA_Achr11G01540_001 GSMUA_Achr11G01570_001 GSMUA_Achr11G01590_001 GSMUA_Achr11G01620_001 GSMUA_Achr11G01680_001 GSMUA_Achr11G01720_001 GSMUA_Achr11G01760_001 GSMUA_Achr11G01770_001 GSMUA_Achr11G01840_001 GSMUA_Achr11G01880_001 GSMUA_Achr11G01960_001 GSMUA_Achr11G02030_001
GSMUA_Achr11G02070_001 GSMUA_Achr11G02080_001 GSMUA_Achr11G02090_001 GSMUA_Achr11G02190_001 GSMUA_Achr11G02210_001 GSMUA_Achr11G02250_001 GSMUA_Achr11G02270_001 GSMUA_Achr11G02300_001 GSMUA_Achr11G02310_001 GSMUA_Achr11G02350_001 GSMUA_Achr11G02400_001 GSMUA_Achr11G02420_001 GSMUA_Achr11G02500_001 GSMUA_Achr11G02590_001 GSMUA_Achr11G02670_001 GSMUA_Achr11G02720_001 GSMUA_Achr11G02820_001 GSMUA_Achr11G02840_001 GSMUA_Achr11G02910_001 GSMUA_Achr11G02960_001 GSMUA_Achr11G03000_001 GSMUA_Achr11G03030_001 GSMUA_Achr11G03060_001 GSMUA_Achr11G03130_001 GSMUA_Achr11G03220_001
GSMUA_Achr11G03270_001 GSMUA_Achr11G03280_001 GSMUA_Achr11G03290_001 GSMUA_Achr11G03320_001 GSMUA_Achr11G03430_001 GSMUA_Achr11G03450_001 GSMUA_Achr11G03520_001 GSMUA_Achr11G03590_001 GSMUA_Achr11G03710_001 GSMUA_Achr11G03760_001 GSMUA_Achr11G03770_001 GSMUA_Achr11G03810_001 GSMUA_Achr11G03890_001 GSMUA_Achr11G03980_001 GSMUA_Achr11G04110_001 GSMUA_Achr11G04120_001 GSMUA_Achr11G04160_001 GSMUA_Achr11G04170_001 GSMUA_Achr11G04260_001 GSMUA_Achr11G04300_001 GSMUA_Achr11G04380_001 GSMUA_Achr11G04440_001 GSMUA_Achr11G04450_001 GSMUA_Achr11G04610_001 GSMUA_Achr11G04680_001
GSMUA_Achr11G04750_001 GSMUA_Achr11G04760_001 GSMUA_Achr11G04820_001 GSMUA_Achr11G04950_001 GSMUA_Achr11G04990_001 GSMUA_Achr11G05090_001 GSMUA_Achr11G05100_001 GSMUA_Achr11G05170_001 GSMUA_Achr11G05200_001 GSMUA_Achr11G05300_001 GSMUA_Achr11G05330_001 GSMUA_Achr11G05340_001 GSMUA_Achr11G05410_001 GSMUA_Achr11G05570_001 GSMUA_Achr11G05690_001 GSMUA_Achr11G05860_001 GSMUA_Achr11G05890_001 GSMUA_Achr11G05990_001 GSMUA_Achr11G06050_001 GSMUA_Achr11G06070_001 GSMUA_Achr11G06080_001 GSMUA_Achr11G06150_001 GSMUA_Achr11G06180_001 GSMUA_Achr11G06200_001 GSMUA_Achr11G06220_001
GSMUA_Achr11G06292_001 GSMUA_Achr11G06300_001 GSMUA_Achr11G06310_001 GSMUA_Achr11G06540_001 GSMUA_Achr11G06550_001 GSMUA_Achr11G06640_001 GSMUA_Achr11G06650_001 GSMUA_Achr11G06690_001 GSMUA_Achr11G06720_001 GSMUA_Achr11G06730_001 GSMUA_Achr11G06800_001 GSMUA_Achr11G06940_001 GSMUA_Achr11G06950_001 GSMUA_Achr11G06960_001 GSMUA_Achr11G07050_001 GSMUA_Achr11G07080_001 GSMUA_Achr11G07100_001 GSMUA_Achr11G07160_001 GSMUA_Achr11G07270_001 GSMUA_Achr11G07280_001 GSMUA_Achr11G07290_001 GSMUA_Achr11G07310_001 GSMUA_Achr11G07460_001 GSMUA_Achr11G07480_001 GSMUA_Achr11G07490_001
GSMUA_Achr11G07580_001 GSMUA_Achr11G07630_001 GSMUA_Achr11G07650_001 GSMUA_Achr11G07670_001 GSMUA_Achr11G07680_001 GSMUA_Achr11G07700_001 GSMUA_Achr11G07710_001 GSMUA_Achr11G07730_001 GSMUA_Achr11G07740_001 GSMUA_Achr11G07750_001 GSMUA_Achr11G07840_001 GSMUA_Achr11G07852_001 GSMUA_Achr11G07870_001 GSMUA_Achr11G08050_001 GSMUA_Achr11G08060_001 GSMUA_Achr11G08240_001 GSMUA_Achr11G08270_001 GSMUA_Achr11G08420_001 GSMUA_Achr11G08500_001 GSMUA_Achr11G08590_001 GSMUA_Achr11G08640_001 GSMUA_Achr11G08660_001 GSMUA_Achr11G08710_001 GSMUA_Achr11G08750_001 GSMUA_Achr11G08760_001
GSMUA_Achr11G08810_001 GSMUA_Achr11G08820_001 GSMUA_Achr11G08830_001 GSMUA_Achr11G08840_001 GSMUA_Achr11G08880_001 GSMUA_Achr11G08930_001 GSMUA_Achr11G08970_001 GSMUA_Achr11G08980_001 GSMUA_Achr11G09060_001 GSMUA_Achr11G09090_001 GSMUA_Achr11G09110_001 GSMUA_Achr11G09150_001 GSMUA_Achr11G09190_001 GSMUA_Achr11G09260_001 GSMUA_Achr11G09300_001 GSMUA_Achr11G09320_001 GSMUA_Achr11G09380_001 GSMUA_Achr11G09420_001 GSMUA_Achr11G09510_001 GSMUA_Achr11G09610_001 GSMUA_Achr11G09740_001 GSMUA_Achr11G09760_001 GSMUA_Achr11G09770_001 GSMUA_Achr11G09830_001 GSMUA_Achr11G09840_001
GSMUA_Achr11G09870_001 GSMUA_Achr11G09920_001 GSMUA_Achr11G09950_001 GSMUA_Achr11G09960_001 GSMUA_Achr11G09990_001 GSMUA_Achr11G10180_001 GSMUA_Achr11G10260_001 GSMUA_Achr11G10370_001 GSMUA_Achr11G10450_001 GSMUA_Achr11G10550_001 GSMUA_Achr11G10670_001 GSMUA_Achr11G10680_001 GSMUA_Achr11G10710_001 GSMUA_Achr11G10720_001 GSMUA_Achr11G10740_001 GSMUA_Achr11G10760_001 GSMUA_Achr11G10890_001 GSMUA_Achr11G10910_001 GSMUA_Achr11G10930_001 GSMUA_Achr11G10950_001 GSMUA_Achr11G10990_001 GSMUA_Achr11G11010_001 GSMUA_Achr11G11020_001 GSMUA_Achr11G11080_001 GSMUA_Achr11G11100_001
GSMUA_Achr11G11110_001 GSMUA_Achr11G11120_001 GSMUA_Achr11G11190_001 GSMUA_Achr11G11370_001 GSMUA_Achr11G11390_001 GSMUA_Achr11G11420_001 GSMUA_Achr11G11470_001 GSMUA_Achr11G11640_001 GSMUA_Achr11G11690_001 GSMUA_Achr11G11720_001 GSMUA_Achr11G11750_001 GSMUA_Achr11G11820_001 GSMUA_Achr11G11870_001 GSMUA_Achr11G11910_001 GSMUA_Achr11G12030_001 GSMUA_Achr11G12060_001 GSMUA_Achr11G12100_001 GSMUA_Achr11G12130_001 GSMUA_Achr11G12170_001 GSMUA_Achr11G12180_001 GSMUA_Achr11G12260_001 GSMUA_Achr11G12370_001 GSMUA_Achr11G12400_001 GSMUA_Achr11G12410_001 GSMUA_Achr11G12420_001
GSMUA_Achr11G12450_001 GSMUA_Achr11G12480_001 GSMUA_Achr11G12490_001 GSMUA_Achr11G12620_001 GSMUA_Achr11G12660_001 GSMUA_Achr11G12670_001 GSMUA_Achr11G12770_001 GSMUA_Achr11G12780_001 GSMUA_Achr11G12830_001 GSMUA_Achr11G12850_001 GSMUA_Achr11G12860_001 GSMUA_Achr11G12890_001 GSMUA_Achr11G12920_001 GSMUA_Achr11G12922_001 GSMUA_Achr11G13030_001 GSMUA_Achr11G13090_001 GSMUA_Achr11G13100_001 GSMUA_Achr11G13140_001 GSMUA_Achr11G13150_001 GSMUA_Achr11G13160_001 GSMUA_Achr11G13250_001 GSMUA_Achr11G13300_001 GSMUA_Achr11G13440_001 GSMUA_Achr11G13450_001 GSMUA_Achr11G13490_001
GSMUA_Achr11G13510_001 GSMUA_Achr11G13530_001 GSMUA_Achr11G13600_001 GSMUA_Achr11G13610_001 GSMUA_Achr11G13730_001 GSMUA_Achr11G13750_001 GSMUA_Achr11G13770_001 GSMUA_Achr11G13790_001 GSMUA_Achr11G13840_001 GSMUA_Achr11G13850_001 GSMUA_Achr11G13860_001 GSMUA_Achr11G13890_001 GSMUA_Achr11G13900_001 GSMUA_Achr11G13910_001 GSMUA_Achr11G14020_001 GSMUA_Achr11G14040_001 GSMUA_Achr11G14050_001 GSMUA_Achr11G14060_001 GSMUA_Achr11G14150_001 GSMUA_Achr11G14160_001 GSMUA_Achr11G14300_001 GSMUA_Achr11G14330_001 GSMUA_Achr11G14380_001 GSMUA_Achr11G14590_001 GSMUA_Achr11G14620_001
GSMUA_Achr11G14640_001 GSMUA_Achr11G14660_001 GSMUA_Achr11G14682_001 GSMUA_Achr11G14710_001 GSMUA_Achr11G14740_001 GSMUA_Achr11G14750_001 GSMUA_Achr11G14920_001 GSMUA_Achr11G14990_001 GSMUA_Achr11G15000_001 GSMUA_Achr11G15020_001 GSMUA_Achr11G15160_001 GSMUA_Achr11G15170_001 GSMUA_Achr11G15210_001 GSMUA_Achr11G15290_001 GSMUA_Achr11G15310_001 GSMUA_Achr11G15350_001 GSMUA_Achr11G15440_001 GSMUA_Achr11G15470_001 GSMUA_Achr11G15480_001 GSMUA_Achr11G15490_001 GSMUA_Achr11G15630_001 GSMUA_Achr11G15710_001 GSMUA_Achr11G15810_001 GSMUA_Achr11G15870_001 GSMUA_Achr11G15900_001
GSMUA_Achr11G15940_001 GSMUA_Achr11G16060_001 GSMUA_Achr11G16190_001 GSMUA_Achr11G16260_001 GSMUA_Achr11G16270_001 GSMUA_Achr11G16290_001 GSMUA_Achr11G16300_001 GSMUA_Achr11G16320_001 GSMUA_Achr11G16330_001 GSMUA_Achr11G16550_001 GSMUA_Achr11G16580_001 GSMUA_Achr11G16590_001 GSMUA_Achr11G16630_001 GSMUA_Achr11G16670_001 GSMUA_Achr11G16720_001 GSMUA_Achr11G16730_001 GSMUA_Achr11G16740_001 GSMUA_Achr11G16750_001 GSMUA_Achr11G16760_001 GSMUA_Achr11G16930_001 GSMUA_Achr11G17060_001 GSMUA_Achr11G17070_001 GSMUA_Achr11G17100_001 GSMUA_Achr11G17110_001 GSMUA_Achr11G17120_001
GSMUA_Achr11G17150_001 GSMUA_Achr11G17160_001 GSMUA_Achr11G17180_001 GSMUA_Achr11G17240_001 GSMUA_Achr11G17290_001 GSMUA_Achr11G17370_001 GSMUA_Achr11G17410_001 GSMUA_Achr11G17500_001 GSMUA_Achr11G17540_001 GSMUA_Achr11G17550_001 GSMUA_Achr11G17590_001 GSMUA_Achr11G17600_001 GSMUA_Achr11G17750_001 GSMUA_Achr11G17840_001 GSMUA_Achr11G17860_001 GSMUA_Achr11G17890_001 GSMUA_Achr11G18020_001 GSMUA_Achr11G18220_001 GSMUA_Achr11G18230_001 GSMUA_Achr11G18380_001 GSMUA_Achr11G18480_001 GSMUA_Achr11G18590_001 GSMUA_Achr11G18600_001 GSMUA_Achr11G18610_001 GSMUA_Achr11G18650_001
GSMUA_Achr11G18680_001 GSMUA_Achr11G18720_001 GSMUA_Achr11G19030_001 GSMUA_Achr11G19050_001 GSMUA_Achr11G19080_001 GSMUA_Achr11G19130_001 GSMUA_Achr11G19140_001 GSMUA_Achr11G19160_001 GSMUA_Achr11G19270_001 GSMUA_Achr11G19370_001 GSMUA_Achr11G19380_001 GSMUA_Achr11G19390_001 GSMUA_Achr11G19450_001 GSMUA_Achr11G19470_001 GSMUA_Achr11G19520_001 GSMUA_Achr11G19560_001 GSMUA_Achr11G19610_001 GSMUA_Achr11G19660_001 GSMUA_Achr11G19670_001 GSMUA_Achr11G19680_001 GSMUA_Achr11G19910_001 GSMUA_Achr11G20040_001 GSMUA_Achr11G20070_001 GSMUA_Achr11G20090_001 GSMUA_Achr11G20110_001
GSMUA_Achr11G20300_001 GSMUA_Achr11G20360_001 GSMUA_Achr11G20460_001 GSMUA_Achr11G20470_001 GSMUA_Achr11G20480_001 GSMUA_Achr11G20490_001 GSMUA_Achr11G20570_001 GSMUA_Achr11G20610_001 GSMUA_Achr11G20620_001 GSMUA_Achr11G20650_001 GSMUA_Achr11G20810_001 GSMUA_Achr11G20830_001 GSMUA_Achr11G20910_001 GSMUA_Achr11G20930_001 GSMUA_Achr11G20990_001 GSMUA_Achr11G21000_001 GSMUA_Achr11G21040_001 GSMUA_Achr11G21080_001 GSMUA_Achr11G21120_001 GSMUA_Achr11G21130_001 GSMUA_Achr11G21170_001 GSMUA_Achr11G21180_001 GSMUA_Achr11G21220_001 GSMUA_Achr11G21390_001 GSMUA_Achr11G21410_001
GSMUA_Achr11G21490_001 GSMUA_Achr11G21510_001 GSMUA_Achr11G21540_001 GSMUA_Achr11G21550_001 GSMUA_Achr11G21590_001 GSMUA_Achr11G21620_001 GSMUA_Achr11G21630_001 GSMUA_Achr11G21690_001 GSMUA_Achr11G21700_001 GSMUA_Achr11G21750_001 GSMUA_Achr11G21760_001 GSMUA_Achr11G21780_001 GSMUA_Achr11G21800_001 GSMUA_Achr11G21850_001 GSMUA_Achr11G21880_001 GSMUA_Achr11G21890_001 GSMUA_Achr11G21920_001 GSMUA_Achr11G22030_001 GSMUA_Achr11G22050_001 GSMUA_Achr11G22070_001 GSMUA_Achr11G22110_001 GSMUA_Achr11G22140_001 GSMUA_Achr11G22170_001 GSMUA_Achr11G22190_001 GSMUA_Achr11G22200_001
GSMUA_Achr11G22210_001 GSMUA_Achr11G22330_001 GSMUA_Achr11G22340_001 GSMUA_Achr11G22420_001 GSMUA_Achr11G22450_001 GSMUA_Achr11G22560_001 GSMUA_Achr11G22580_001 GSMUA_Achr11G22680_001 GSMUA_Achr11G22690_001 GSMUA_Achr11G22700_001 GSMUA_Achr11G22710_001 GSMUA_Achr11G22910_001 GSMUA_Achr11G22960_001 GSMUA_Achr11G22980_001 GSMUA_Achr11G23030_001 GSMUA_Achr11G23060_001 GSMUA_Achr11G23340_001 GSMUA_Achr11G23350_001 GSMUA_Achr11G23400_001 GSMUA_Achr11G23520_001 GSMUA_Achr11G23790_001 GSMUA_Achr11G23800_001 GSMUA_Achr11G23830_001 GSMUA_Achr11G23840_001 GSMUA_Achr11G23870_001
GSMUA_Achr11G23900_001 GSMUA_Achr11G23990_001 GSMUA_Achr11G24020_001 GSMUA_Achr11G24050_001 GSMUA_Achr11G24060_001 GSMUA_Achr11G24070_001 GSMUA_Achr11G24110_001 GSMUA_Achr11G24140_001 GSMUA_Achr11G24210_001 GSMUA_Achr11G24230_001 GSMUA_Achr11G24250_001 GSMUA_Achr11G24310_001 GSMUA_Achr11G24320_001 GSMUA_Achr11G24420_001 GSMUA_Achr11G24440_001 GSMUA_Achr11G24490_001 GSMUA_Achr11G24630_001 GSMUA_Achr11G24670_001 GSMUA_Achr11G24700_001 GSMUA_Achr11G24720_001 GSMUA_Achr11G24730_001 GSMUA_Achr11G24780_001 GSMUA_Achr11G24990_001 GSMUA_Achr11G25060_001 GSMUA_Achr11G25100_001
GSMUA_Achr11G25210_001 GSMUA_Achr11G25220_001 GSMUA_Achr11G25230_001 GSMUA_Achr11G25280_001 GSMUA_Achr11G25290_001 GSMUA_Achr11G25400_001 GSMUA_Achr11G25410_001 GSMUA_Achr11G25450_001 GSMUA_Achr11G25490_001 GSMUA_Achr11G25550_001 GSMUA_Achr11G25580_001 GSMUA_Achr11G25610_001 GSMUA_Achr11G25630_001 GSMUA_Achr11G25680_001 GSMUA_Achr11G25690_001 GSMUA_Achr11G25750_001 GSMUA_Achr11G25790_001 GSMUA_Achr11G25870_001 GSMUA_Achr11G25890_001 GSMUA_Achr11G26040_001 GSMUA_Achr11G26050_001 GSMUA_Achr11G26220_001 GSMUA_Achr11G26290_001 GSMUA_Achr11G26300_001 GSMUA_Achr11G26410_001
GSMUA_Achr11G26520_001 GSMUA_Achr11G26560_001 GSMUA_Achr11G26680_001 GSMUA_Achr11G26690_001 GSMUA_Achr1G00030_001 GSMUA_Achr1G00032_001 GSMUA_Achr1G00070_001 GSMUA_Achr1G00130_001 GSMUA_Achr1G00140_001 GSMUA_Achr1G00190_001 GSMUA_Achr1G00270_001 GSMUA_Achr1G00340_001 GSMUA_Achr1G00370_001 GSMUA_Achr1G00380_001 GSMUA_Achr1G00440_001 GSMUA_Achr1G00450_001 GSMUA_Achr1G00500_001 GSMUA_Achr1G00530_001 GSMUA_Achr1G00600_001 GSMUA_Achr1G00640_001 GSMUA_Achr1G00840_001 GSMUA_Achr1G00870_001 GSMUA_Achr1G00890_001 GSMUA_Achr1G01050_001 GSMUA_Achr1G01130_001
GSMUA_Achr1G01220_001 GSMUA_Achr1G01260_001 GSMUA_Achr1G01280_001 GSMUA_Achr1G01460_001 GSMUA_Achr1G01490_001 GSMUA_Achr1G01550_001 GSMUA_Achr1G01570_001 GSMUA_Achr1G01630_001 GSMUA_Achr1G01640_001 GSMUA_Achr1G01700_001 GSMUA_Achr1G01720_001 GSMUA_Achr1G01750_001 GSMUA_Achr1G01820_001 GSMUA_Achr1G01950_001 GSMUA_Achr1G02070_001 GSMUA_Achr1G02080_001 GSMUA_Achr1G02170_001 GSMUA_Achr1G02300_001 GSMUA_Achr1G02350_001 GSMUA_Achr1G02360_001 GSMUA_Achr1G02430_001 GSMUA_Achr1G02460_001 GSMUA_Achr1G02480_001 GSMUA_Achr1G02500_001 GSMUA_Achr1G02520_001
GSMUA_Achr1G02610_001 GSMUA_Achr1G02630_001 GSMUA_Achr1G02640_001 GSMUA_Achr1G02660_001 GSMUA_Achr1G02750_001 GSMUA_Achr1G02910_001 GSMUA_Achr1G03080_001 GSMUA_Achr1G03200_001 GSMUA_Achr1G03210_001 GSMUA_Achr1G03220_001 GSMUA_Achr1G03250_001 GSMUA_Achr1G03380_001 GSMUA_Achr1G03480_001 GSMUA_Achr1G03580_001 GSMUA_Achr1G03590_001 GSMUA_Achr1G03630_001 GSMUA_Achr1G03640_001 GSMUA_Achr1G03660_001 GSMUA_Achr1G03670_001 GSMUA_Achr1G03700_001 GSMUA_Achr1G03710_001 GSMUA_Achr1G03720_001 GSMUA_Achr1G03780_001 GSMUA_Achr1G03800_001 GSMUA_Achr1G03870_001
GSMUA_Achr1G03890_001 GSMUA_Achr1G03930_001 GSMUA_Achr1G03970_001 GSMUA_Achr1G04010_001 GSMUA_Achr1G04020_001 GSMUA_Achr1G04080_001 GSMUA_Achr1G04170_001 GSMUA_Achr1G04180_001 GSMUA_Achr1G04230_001 GSMUA_Achr1G04240_001 GSMUA_Achr1G04390_001 GSMUA_Achr1G04500_001 GSMUA_Achr1G04510_001 GSMUA_Achr1G04610_001 GSMUA_Achr1G04680_001 GSMUA_Achr1G04780_001 GSMUA_Achr1G04800_001 GSMUA_Achr1G04870_001 GSMUA_Achr1G04950_001 GSMUA_Achr1G04990_001 GSMUA_Achr1G05170_001 GSMUA_Achr1G05180_001 GSMUA_Achr1G05230_001 GSMUA_Achr1G05250_001 GSMUA_Achr1G05280_001
GSMUA_Achr1G05360_001 GSMUA_Achr1G05400_001 GSMUA_Achr1G05450_001 GSMUA_Achr1G05460_001 GSMUA_Achr1G05490_001 GSMUA_Achr1G05520_001 GSMUA_Achr1G05540_001 GSMUA_Achr1G05600_001 GSMUA_Achr1G05640_001 GSMUA_Achr1G05810_001 GSMUA_Achr1G05840_001 GSMUA_Achr1G05890_001 GSMUA_Achr1G05940_001 GSMUA_Achr1G06010_001 GSMUA_Achr1G06050_001 GSMUA_Achr1G06090_001 GSMUA_Achr1G06100_001 GSMUA_Achr1G06110_001 GSMUA_Achr1G06180_001 GSMUA_Achr1G06340_001 GSMUA_Achr1G06360_001 GSMUA_Achr1G06370_001 GSMUA_Achr1G06380_001 GSMUA_Achr1G06410_001 GSMUA_Achr1G06480_001
GSMUA_Achr1G06500_001 GSMUA_Achr1G06700_001 GSMUA_Achr1G06710_001 GSMUA_Achr1G06730_001 GSMUA_Achr1G06870_001 GSMUA_Achr1G06890_001 GSMUA_Achr1G06900_001 GSMUA_Achr1G06990_001 GSMUA_Achr1G07010_001 GSMUA_Achr1G07070_001 GSMUA_Achr1G07110_001 GSMUA_Achr1G07170_001 GSMUA_Achr1G07220_001 GSMUA_Achr1G07230_001 GSMUA_Achr1G07250_001 GSMUA_Achr1G07350_001 GSMUA_Achr1G07360_001 GSMUA_Achr1G07380_001 GSMUA_Achr1G07400_001 GSMUA_Achr1G07580_001 GSMUA_Achr1G07590_001 GSMUA_Achr1G07670_001 GSMUA_Achr1G07750_001 GSMUA_Achr1G07790_001 GSMUA_Achr1G07800_001
GSMUA_Achr1G07830_001 GSMUA_Achr1G07840_001 GSMUA_Achr1G07850_001 GSMUA_Achr1G07860_001 GSMUA_Achr1G07870_001 GSMUA_Achr1G07920_001 GSMUA_Achr1G07950_001 GSMUA_Achr1G08080_001 GSMUA_Achr1G08090_001 GSMUA_Achr1G08180_001 GSMUA_Achr1G08200_001 GSMUA_Achr1G08210_001 GSMUA_Achr1G08280_001 GSMUA_Achr1G08290_001 GSMUA_Achr1G08310_001 GSMUA_Achr1G08420_001 GSMUA_Achr1G08430_001 GSMUA_Achr1G08490_001 GSMUA_Achr1G08610_001 GSMUA_Achr1G08690_001 GSMUA_Achr1G08722_001 GSMUA_Achr1G08790_001 GSMUA_Achr1G08850_001 GSMUA_Achr1G08950_001 GSMUA_Achr1G09050_001

Regulon: GSMUA_AchrUn_randomG08690_001 targets
